EMBL GEMs Thiomonas intermedia ATCC 15466, a genome-scale metabolic model of Thiomonas intermedia ATCC 15466: subsystems with one or two reactions
The model file names no subsystems; reactions are grouped by the subsystem or pathway that their identifiers have in BiGG, VMH, KEGG or MetaCyc, so a group may be only a fragment of its pathway.

Aromatic Compounds Degradation, B Ketoadipate pathway
- Succinyl-CoA + 3-Oxoadipate → 3-Oxoadipyl-CoA + Succinate in the cytosol. 3-oxoadipate CoA-transferase (EC 2.8.3.6), no gene assigned.

Benzoate degradation
- CoA + 3-Oxoadipyl-CoA → Acetyl-CoA + Succinyl-CoA in the cytosol. 3-oxoadipyl-CoA thiolase (EC 2.3.1.174), encoded by WP_079419849.1.

Aminosugars metabolism
- N-Acetyl-D-glucosamine 6-phosphate ⇌ N-Acetyl-D-glucosamine 1-phosphate in the cytosol. Phosphoacetylglucosamine mutase (EC 5.4.2.3), no gene assigned.

Carbohydrate Metabolism
- (S)-2-Acetolactate + H+ → CO2 + R Acetoin in the cytosol. Acetolactate decarboxylase (EC 4.1.1.5), no gene assigned.

Propanoate metabolism
- ATP + CoA + Propionate (n-C3:0) → AMP + Propanoyl-CoA + Diphosphate in the cytosol. Acetyl-CoA synthase (propionate) (EC 6.2.1.17), encoded by WP_079415664.1 or WP_079419201.1.
- CoA + NAD+ + (S)-Methylmalonate semialdehyde → CO2 + NADH + Propanoyl-CoA in the cytosol. (S)-Methylmalonate semialdehyde:NAD+ oxidoreductase (CoA-propanoylating) (EC 1.2.1.27), encoded by WP_079416423.1.

Purine synthesis
- Adenosine + GTP → AMP + GDP + H+ in the cytosol. Adenosine kinase, encoded by WP_079416046.1.
- Adenosine + DGTP → AMP + DGDP + H+ in the cytosol. Adenosine kinase, encoded by WP_079416046.1.

Transport of unknown mechanism
- Acetamide [extracellular space] ⇌ Acetamide [cytosol]. Acetamide transport, extracellular, no gene assigned.

Coenzymes and prosthetic groups
- 5-amino-1-(5-phospho-D-ribosyl)imidazole + H2O → 4-Amino-5-hydroxymethyl-2-methylpyrimidine + Glycolaldehyde + 0.5 O2 + Phosphate in the cytosol. 4 amino 5 hydroxymethyl 2 methylpyrimidine synthetase, encoded by WP_079419766.1.

Purine metabolism (De novo)
- 5-amino-1-(5-phospho-D-ribosyl)imidazole + ATP + CO2 + H2O → 5-amino-1-(5-phospho-D-ribosyl)imidazole-4-carboxylate + ADP + 2 H+ + Phosphate in the cytosol. Phosphoribosylaminoimidazole carboxylase  ATP dependent, encoded by WP_079416302.1 and WP_079416304.1.

IMP Biosynthesis
- 5-amino-1-(5-phospho-D-ribosyl)imidazole + CO2 ⇌ 5-amino-1-(5-phospho-D-ribosyl)imidazole-4-carboxylate + H+ in the cytosol. Phosphoribosylaminoimidazole carboxylase (EC 4.1.1.21), encoded by WP_079416302.1 and WP_079416304.1.

TCA cycle
- NAD+ + Dihydrolipoamide → H+ + NADH + Lipoamide in the cytosol. Pyruvate dehydrogenase (dihydrolipoamide dehydrogenase) reversible (EC 1.8.1.4), encoded by WP_079419923.1.
- 2-Oxoglutarate + H+ + Lipoamide ⇌ CO2 + S Succinyldihydrolipoamide in the cytosol. Oxoglutarate dehydrogenase (lipoamide) (EC 1.2.4.2), encoded by WP_079419917.1.

Stickland Reaction
- 2-Oxoglutarate + D-Alanine ⇌ D-Glutamate + Pyruvate in the cytosol. D-alanine transaminase (EC 2.6.1.21), encoded by WP_079417358.1.

Glycerolipid metabolism
- D-Glyceraldehyde + H+ + NADPH → Glycerol + NADP+ in the cytosol. Alcohol dehydrogenase  glycerol  NADP (EC 1.1.1.72), encoded by WP_079417453.1.

Glycine, serine and threonine metabolism
- Betaine aldehyde + H2O + NAD+ → Glycine betaine + 2 H+ + NADH in the cytosol. Betaine-aldehyde dehydrogenase (EC 1.2.1.8), no gene assigned.
- Glycine + H+ + Lipoylprotein → CO2 + S Aminomethyldihydrolipoylprotein in the cytosol. Glycine-cleavage complex (EC 1.4.4.2), encoded by WP_079418493.1.

Aromatic Compound degradation
- CoA + 4 H+ + O-Succinylbenzoyl-CoA ⇌ Succinyl-CoA + Benzoyl-CoA in the cytosol. Benzoylsuccinyl-CoA thiolase, no gene assigned.
- 4 H+ + Succinyl-CoA + Benzoate ⇌ Succinate + Benzoyl-CoA in the cytosol. Succinyl:benzoate CoA transferase, no gene assigned.

Cellulose Metabolism
- Phosphate + Cellobiose ⇌ D-Glucose 1-phosphate + D-Glucose in the cytosol. Cellobiose phosphorylase (EC 2.4.1.20), no gene assigned.

Nucleotides
- CMP + CTP ⇌ 2 CDP in the cytosol. Adenylate kinase, encoded by WP_079419634.1.
- CTP + DCMP ⇌ CDP + DCDP in the cytosol. Adenylate kinase, encoded by WP_079419634.1.

Putative Transporters
- Cyanate [extracellular space] + H+ [extracellular space] → Cyanate [cytosol] + H+ [cytosol]. Cyanate transport via proton symport, no gene assigned.
- 3-(3-hydroxy-phenyl)propionate [extracellular space] + H+ [extracellular space] ⇌ 3-(3-hydroxy-phenyl)propionate [cytosol] + H+ [cytosol]. 3-(3-hydroxyphenyl)propionate transport via proton symport, reversible, encoded by WP_079417296.1.

Pyrimidine metabolism
- CTP + H+ + H2O → Ammonium + UTP in the cytosol. DCTP deaminase (EC 3.5.4.13), encoded by WP_079416813.1.
- H2O + UTP → H+ + Phosphate + UDP in the cytosol. Nucleoside-triphosphatase (UTP) (EC 3.6.1.5), encoded by WP_079416128.1.

Purine metabolism
- ATP + Deoxyguanosine → ADP + DGMP + H+ in the cytosol. Deoxyguanosine kinase (EC 2.7.1.113, 2.7.1.145, 2.7.1.74), no gene assigned.

Folate biosynthesis
- Dihydroneopterin → Glycolaldehyde + 2 Amino 4 hydroxy 6 hydroxymethyl 7 8 dihydropteridine in the cytosol. Dihydroneopterin aldolase, encoded by WP_079419373.1.
- 4-Aminobenzoate + 2 Amino 4 hydroxy 6 hydroxymethyl 7 8 dihydropteridine → Dihydropteroate + H2O in the cytosol. Dihydropteroate synthase, encoded by WP_079419529.1.

Riboflavin metabolism
- GTP + 3 H2O → Formate + 2 H+ + Diphosphate + 2 5 Diamino 6 hydroxy 4 5 phosphoribosylamino pyrimidine in the cytosol. GTP cyclohydrolase II, encoded by WP_079420552.1.
- H+ + H2O + 2 5 Diamino 6 hydroxy 4 5 phosphoribosylamino pyrimidine → 5-Amino-6-(5'-phosphoribosylamino)uracil + Ammonium in the cytosol. Diaminohydroxyphosphoribosylaminopyrimidine deaminase, encoded by WP_079418699.1.

Fatty Acid Degradation
- ATP + CoA + Tetradecanoate (n-C14:0) → AMP + Diphosphate + Tetradecanoyl-CoA (n-C14:0CoA) in the cytosol. Fatty acid  CoA ligase  tetradecanoate, encoded by WP_079418248.1 or WP_079420714.1.

Fatty Acid Metabolism
- 3 H+ + Malonyl-CoA + 2 NADPH + Octadecanoate (n-C18:0) → CO2 + CoA + H2O + 2 NADP+ + Arachidic acid in the cytosol. FAS200, no gene assigned.
- H2O + Phosphatidyl 1D myo inositol → 1,2-Diacyl-sn-glycerol (dihexadecanoyl, n-C16:0) + H+ + 1D-myo-Inositol 1-phosphate in the cytosol. PLCD, no gene assigned.

Fatty acid synthesis
- 3 H+ + Malonyl-[acyl-carrier protein] + 2 NADPH + Octadecanoyl-ACP (n-C18:0ACP) → Acyl carrier protein + CO2 + H2O + 2 NADP+ + Eicosanoyl-ACP (n-C20:0) in the cytosol. Fatty acid biosynthesis (n-C20:0), no gene assigned.

Photosynthesis
- H+ + NADP+ + 2 Reduced ferredoxin ⇌ NADPH + 2 Oxidized ferredoxin in the cytosol. Ferredoxin---NADP+ reductase (EC 1.18.1.2), no gene assigned.

One carbon pool by folate
- 5,6,7,8-Tetrahydrofolate + S Aminomethyldihydrolipoylprotein → 5,10-Methylenetetrahydrofolate + Ammonium + Dihydrolipolprotein in the cytosol. Glycine cleavage complex (EC 2.1.2.10), no gene assigned.

Glyoxylate and dicarboxylate metabolism
- Glycolate + O2 → Glyoxylate + Hydrogen peroxide in the cytosol. Glycolate oxidase (EC 1.1.3.15), encoded by WP_079418380.1 or (WP_079416624.1 and WP_079416626.1 and WP_079416628.1).
- Glyoxylate + L-Serine ⇌ Glycine + Hydroxypyruvate in the cytosol. Serine-glyoxilate aminotransferase (EC 2.6.1.45), encoded by WP_079418238.1.

Calvin cycle/Pentose phosphate pathway
- (R)-S-Lactoylglutathione ⇌ Reduced glutathione + Methylglyoxal in the cytosol. Glyoxalase I; Ni-dependent (EC 4.4.1.5), encoded by WP_079420468.1.
- ATP + D-Ribulose 5-phosphate → ADP + H+ + D-Ribulose 1,5-bisphosphate in the cytosol. Phosphoribulokinase (EC 2.7.1.19), no gene assigned.

Glutathione metabolism
- 2 Reduced glutathione + Hydrogen peroxide → Oxidized glutathione + 2 H2O in the cytosol. Glutathione peridoxase (EC 1.11.1.9), encoded by WP_079416630.1 or WP_079418610.1.
- ATP + 2 H2O + 5-Oxoproline → ADP + L-Glutamate + H+ + Phosphate in the cytosol. 5-Oxoproline amidohydrolase (ATP-hydrolysing) (ir) (EC 3.5.2.9), encoded by WP_079419094.1.

Tyrosine metabolism
- 2-Hydroxyhepta-2-4-dienedioate ⇌ 2-Oxohept-3-ene-1,7-dioate in the cytosol. 2-hydroxyhepta-2,4-diene-1,7-dioate isomerase, encoded by WP_079416495.1.

Citrate cycle (TCA cycle)
- Isocitrate + NAD+ ⇌ 2-Oxoglutarate + CO2 + NADH in the cytosol. Isocitrate dehydrogenase (NAD) (EC 1.1.1.41), encoded by WP_079418592.1.

Polyprenyl Metabolism
- 2-C-methyl-D-erythritol 2,4-cyclodiphosphate + H+ → 1-hydroxy-2-methyl-2-(E)-butenyl 4-diphosphate + H2O in the cytosol. 2C-methyl-D-erythritol 2,4 cyclodiphosphate dehydratase, encoded by WP_079419439.1.

Terpenoid backbone biosynthesis
- 2-C-methyl-D-erythritol 2,4-cyclodiphosphate + NADPH → 1-hydroxy-2-methyl-2-(E)-butenyl 4-diphosphate + H2O + NADP+ in the cytosol. 2C-methyl-D-erythritol 2,4 cyclodiphosphate dehydratase, encoded by WP_079419439.1.

1 2 Propanediol Catabolism
- CoA + NAD+ + Propanal ⇌ H+ + NADH + Propanoyl-CoA in the cytosol. Methylmalonate-semialdehyde dehydrogenase (propanol) (EC 1.2.1.87), encoded by WP_079416423.1.

Inositol Metabolism
- CoA + Malonate semialdehyde + NAD+ → Acetyl-CoA + CO2 + NADH in the cytosol. Methylmalonate-semialdehyde dehydrogenase (malonic semialdehyde) (EC 1.2.1.27), encoded by WP_079416423.1.

Membrane bioenergetics
- H+ + NADH + Menaquinone 7 → NAD+ + Menaquinol 7 in the cytosol. NADH dehydrogenase  Menaquinone 7  no proton, encoded by WP_079415681.1.
- 2 H+ [cytosol] + Nitrate [cytosol] + Menaquinol 7 [cytosol] → H2O [cytosol] + Nitrite [cytosol] + 2 H+ [extracellular space] + Menaquinone 7 [cytosol]. Nitrate reductase, no gene assigned.

Channel-type facilitator
- Nitrite [cytosol] → Nitrite [extracellular space]. Nitrite transport, extracellular, encoded by WP_079419391.1.

Other
- H+ + Ammonia ⇌ Ammonium in the cytosol. Ammomnium proton dissociation, spontaneous (no gene).

Biomass and maintenance functions
- ATP + H2O → ADP + H+ + Phosphate in the cytosol. Nucleoside-triphosphatase (ATP) (EC 3.6.4.9), encoded by WP_079419187.1 or WP_079419412.1 or WP_079419527.1.
- ATP + H2O → ADP + H+ + Phosphate in the cytosol. ATP maintenance requirement (EC 3.6.1.15, 3.6.1.3, 3.6.1.5), spontaneous (no gene).

Amino Acid Metabolism
- N2-Acetyl-L-ornithine + L-Glutamate ⇌ N-Acetyl-L-glutamate + Ornithine in the cytosol. Ornithine transacetylase (EC 2.3.1.35), encoded by WP_079416677.1 or WP_079416867.1.

Gluconeogenesis
- H+ + Pyruvate + Lipoamide → CO2 + S-Acetyldihydrolipoamide in the cytosol. Pyruvate dehydrogenase (lipoamide) (EC 1.2.4.1), encoded by WP_079418896.1.
- CoA + S-Acetyldihydrolipoamide ⇌ Acetyl-CoA + Dihydrolipoamide in the cytosol. Pyruvate dehydrogenase (dihydrolipoamide) reversible (EC 2.3.1.12), encoded by WP_079418898.1.

Respiration
- ATP + Diphosphate → ADP + Inorganic triphosphate in the cytosol. Polyphosphate kinase, encoded by WP_079418324.1 or WP_079419553.1.
- ATP + Phosphate → ADP + Diphosphate in the cytosol. Polyphosphate kinase, encoded by WP_079418324.1.

Redox Metabolism
- Hydrogen peroxide + Methanol → Formaldehyde + 2 H2O in the cytosol. Peroxidase (multiple substrates) (EC 1.11.1.7), encoded by WP_079417033.1.

Alternate Carbon source
- H2O + Raffinose → D-Fructose + Melibiose in the periplasm. Raffinose hydrolase (EC 3.2.1.26), no gene assigned.

Carbon fixation
- O2 + D-Ribulose 1,5-bisphosphate → 2-Phosphoglycolate + 3-Phospho-D-glycerate + 2 H+ in the cytosol. Ribulose-bisphosphate carboxylase (EC 4.1.1.39), encoded by WP_079418005.1 and WP_079418007.1.

Secondary transporters
- H+ [extracellular space] + D-Sorbitol [extracellular space] → H+ [cytosol] + D-Sorbitol [cytosol]. D sorbitol transport in via proton symport, no gene assigned.

Oxidoreduction of electron transfer metabolites
- H+ + NADPH + Succinyl-CoA ⇌ CoA + NADP+ + Succinic semialdehyde in the cytosol. Succinyl-coA reductase (NADPH) (EC 1.2.1.76), encoded by WP_079416340.1.

SUCC transport
- ATP [cytosol] + H2O [cytosol] + Succinate [extracellular space] → ADP [cytosol] + H+ [cytosol] + Phosphate [cytosol] + Succinate [cytosol]. Succinate transport via ABC system, encoded by WP_079416661.1.

Sulfur metabolism
- 2 Reduced glutathione + Thiosulfate ⇌ Oxidized glutathione + Hydrogen sulfide + Sulfite in the cytosol. Thiosulfate Reductase (EC 2.8.1.3), no gene assigned.
- 5 H+ + 3 NADPH + Sulfite → 3 H2O + Hydrogen sulfide + 3 NADP+ in the cytosol. Sulfite reductase (NADPH2) (EC 1.8.1.2), no gene assigned.

Cofactor and Prosthetic Group Metabolism
- Hydrogen peroxide + Reduced thioredoxin → 2 H2O + Oxidized thioredoxin in the cytosol. Hydrogen peroxide reductase (thioredoxin) (EC 1.11.1.16), encoded by (WP_079415728.1 and WP_079416306.1) or (WP_079415728.1 and WP_079419497.1) or (WP_079417368.1 and WP_079418821.1).

Tryptophan metabolism
- 2-Oxoglutarate + L-Tryptophan ⇌ L-Glutamate + Indolepyruvate in the cytosol. Tryptophan transaminase (EC 2.6.1.27), encoded by WP_079417174.1 or WP_079417178.1.

UREA CYCLE
- 2 H+ + H2O + Urea → CO2 + 2 Ammonium in the cytosol. Urease (EC 3.5.1.5), encoded by WP_079417043.1 and WP_079417045.1 and WP_079417049.1.

Transport, ABC system
- ATP [cytosol] + H2O [cytosol] + Urea [periplasm] → ADP [cytosol] + H+ [cytosol] + Phosphate [cytosol] + Urea [cytosol]. Urea transport via ABC system (periplasm), encoded by WP_079417053.1 and WP_079417479.1 and WP_079417483.1 and WP_079417485.1 and WP_079418107.1.